Organism: Idiomarina zobellii. Proteins placed by automatic annotation (unreviewed entries).

Sub-pathway: L-glutamate 5-semialdehyde from L-glutamate
Step 1 of 2: glutamate 5-kinase (EC 2.7.2.11). Genes: proB (AFK76_09095, A0A837NG66)
  L-glutamate + ATP = L-glutamyl 5-phosphate + ADP [RHEA:14877]
Step 2 of 2: glutamate-5-semialdehyde dehydrogenase (EC 1.2.1.41). Genes: proA (AFK76_09090, A0A837NE17)
  L-glutamate 5-semialdehyde + phosphate + NADP(+) = L-glutamyl 5-phosphate + NADPH + H(+) [RHEA:19541]

Sub-pathway: L-proline from L-glutamate 5-semialdehyde
Step 1 of 1: pyrroline-5-carboxylate reductase (EC 1.5.1.2). Genes: proC (AFK76_09145, A0A837NG76)
  L-proline + NADP(+) = (S)-1-pyrroline-5-carboxylate + NADPH + 2 H(+) [RHEA:14109]
  L-proline + NAD(+) = (S)-1-pyrroline-5-carboxylate + NADH + 2 H(+) [RHEA:14105]

Pathway: L-proline biosynthesis (amino-acid biosynthesis) in Idiomarina zobellii.
